MapMan bin: Protein translocation > nucleus > nucleocytoplasmic transport > nuclear pore complex (NPC) > transmembrane ring > nucleoporin (NDC1)
Species: Marchantia polymorpha
Database: MapMan bin assignment (PLAZA 5.0)
Identifier: 23.5.1.1.4.2
Parent bin: Protein translocation > nucleus > nucleocytoplasmic transport > nuclear pore complex (NPC) > transmembrane ring

Genes assigned to this bin (1):
- Mapoly0061s0120
